7-cyano-7-deazaguanine biosynthesis in Candidatus Ruthia magnifica str. Cm (Calyptogena magnifica)

Class: Purine metabolism. Proteins placed by automatic annotation (unreviewed entries).

Member: 6-carboxytetrahydropterin synthase (EC 4.1.2.50). Genes: Rmag_0303 (A1AVX4)
  7,8-dihydroneopterin 3'-triphosphate + H2O = 6-carboxy-5,6,7,8-tetrahydropterin + triphosphate + acetaldehyde + 2 H(+) [RHEA:27966]
Member: 7-carboxy-7-deazaguanine synthase (EC 4.3.99.3). Genes: queE (Rmag_0427, A1AW81)
  6-carboxy-5,6,7,8-tetrahydropterin + H(+) = 7-carboxy-7-carbaguanine + NH4(+) [RHEA:27974]
